Peptidoglycan biosynthesis in Guyparkeria halophila

Class: Cell wall biogenesis. Proteins placed by automatic annotation (unreviewed entries).

Member: D-alanine--D-alanine ligase (EC 6.3.2.4). Genes: ddl (GM160_09175, A0A6I6CXC4)
  2 D-alanine + ATP = D-alanyl-D-alanine + ADP + phosphate + H(+) [RHEA:11224]
Member: UDP-N-acetylmuramate dehydrogenase (EC 1.3.1.98). Genes: murB (GM160_06385, A0A6I6D4T7)
  UDP-N-acetyl-alpha-D-muramate + NADP(+) = UDP-N-acetyl-3-O-(1-carboxyvinyl)-alpha-D-glucosamine + NADPH + H(+) [RHEA:12248]
Member: UDP-N-acetylmuramoyl-L-alanine--D-glutamate ligase (EC 6.3.2.9). Genes: murD (GM160_09195, A0A6I6CXX3)
  UDP-N-acetyl-alpha-D-muramoyl-L-alanine + D-glutamate + ATP = UDP-N-acetyl-alpha-D-muramoyl-L-alanyl-D-glutamate + ADP + phosphate + H(+) [RHEA:16429]
Member: UDP-N-acetylglucosamine 1-carboxyvinyltransferase (EC 2.5.1.7). Genes: murA (GM160_06825, A0A6I6DAN4)
  phosphoenolpyruvate + UDP-N-acetyl-alpha-D-glucosamine = UDP-N-acetyl-3-O-(1-carboxyvinyl)-alpha-D-glucosamine + phosphate [RHEA:18681]
Member: UDP-N-acetylmuramate--L-alanine ligase (EC 6.3.2.8). Genes: murC (GM160_09180, A0A6I6D6D8)
  UDP-N-acetyl-alpha-D-muramate + L-alanine + ATP = UDP-N-acetyl-alpha-D-muramoyl-L-alanine + ADP + phosphate + H(+) [RHEA:23372]
Member: UDP-N-acetylmuramoyl-L-alanyl-D-glutamate--2,6-diaminopimelate ligase (EC 6.3.2.13). Genes: murE (GM160_09210, A0A6I6DBH7)
  UDP-N-acetyl-alpha-D-muramoyl-L-alanyl-D-glutamate + meso-2,6-diaminopimelate + ATP = UDP-N-acetyl-alpha-D-muramoyl-L-alanyl-gamma-D-glutamyl-meso-2,6-diaminopimelate + ADP + phosphate + H(+) [RHEA:23676]
Member: peptidoglycan glycosyltransferase (EC 2.4.99.28). Genes: rodA (GM160_01605, A0A6I6CUI4), mrcB (GM160_08725, A0A6I6CXQ2), mtgA (GM160_10485, A0A6I6CYI4), GM160_02185 (A0A6I6D263), ftsW (GM160_09190, A0A6I6D2C5)
  [GlcNAc-(1->4)-Mur2Ac(oyl-L-Ala-gamma-D-Glu-L-Lys-D-Ala-D-Ala)](n)-di-trans,octa-cis-undecaprenyl diphosphate + beta-D-GlcNAc-(1->4)-Mur2Ac(oyl-L-Ala-gamma-D-Glu-L-Lys-D-Ala-D-Ala)-di-trans,octa-cis-undecaprenyl diphosphate = [GlcNAc-(1->4)-Mur2Ac(oyl-L-Ala-gamma-D-Glu-L-Lys-D-Ala-D-Ala)](n+1)-di-trans,octa-cis-undecaprenyl diphosphate + di-trans,octa-cis-undecaprenyl diphosphate + H(+) [RHEA:23708]
Member: UDP-N-acetylmuramoyl-tripeptide--D-alanyl-D-alanine ligase (EC 6.3.2.10). Genes: murF (GM160_09205, A0A6I6D6G6)
  D-alanyl-D-alanine + UDP-N-acetyl-alpha-D-muramoyl-L-alanyl-gamma-D-glutamyl-meso-2,6-diaminopimelate + ATP = UDP-N-acetyl-alpha-D-muramoyl-L-alanyl-gamma-D-glutamyl-meso-2,6-diaminopimeloyl-D-alanyl-D-alanine + ADP + phosphate + H(+) [RHEA:28374]
Member: phospho-N-acetylmuramoyl-pentapeptide-transferase (EC 2.7.8.13). Genes: mraY (GM160_09200, A0A6I6D026)
  UDP-N-acetyl-alpha-D-muramoyl-L-alanyl-gamma-D-glutamyl-meso-2,6-diaminopimeloyl-D-alanyl-D-alanine + di-trans,octa-cis-undecaprenyl phosphate = di-trans,octa-cis-undecaprenyl diphospho-N-acetyl-alpha-D-muramoyl-L-alanyl-D-glutamyl-meso-2,6-diaminopimeloyl-D-alanyl-D-alanine + UMP [RHEA:28386]
Member: undecaprenyldiphospho-muramoylpentapeptide beta-N-acetylglucosaminyltransferase (EC 2.4.1.227). Genes: murG (GM160_09185, A0A6I6D464)
  di-trans,octa-cis-undecaprenyl diphospho-N-acetyl-alpha-D-muramoyl-L-alanyl-D-glutamyl-meso-2,6-diaminopimeloyl-D-alanyl-D-alanine + UDP-N-acetyl-alpha-D-glucosamine = di-trans,octa-cis-undecaprenyl diphospho-[N-acetyl-alpha-D-glucosaminyl-(1->4)]-N-acetyl-alpha-D-muramoyl-L-alanyl-D-glutamyl-meso-2,6-diaminopimeloyl-D-alanyl-D-alanine + UDP + H(+) [RHEA:31227]
Other members. Genes: murJ (GM160_11090, A0A6I6CY96), mrdA (GM160_01600, A0A6I6CYI0), GM160_01620 (A0A6I6D2Y7), ftsI (GM160_09215, A0A6I6D4W6), GM160_05425 (A0A6I6D5N9)
